Organism: Setaria italica
Source: MapMan bin assignment (PLAZA 5.0)

Coat protein I (COPI) coatomer machinery (18):
Seita.1G040200, Seita.2G076200, Seita.2G326800, Seita.3G216100, Seita.4G032400, Seita.4G227600, Seita.5G038000, Seita.5G140600, Seita.5G165500, Seita.5G254400, Seita.5G370400, Seita.5G398100, Seita.7G233900, Seita.7G246000, Seita.7G260800, Seita.7G275100, Seita.9G119500, Seita.9G479500

Protein cargo receptor activities (11):
Seita.2G167000, Seita.2G336000, Seita.3G170000, Seita.3G197200, Seita.4G274200, Seita.5G070100, Seita.7G065500, Seita.7G121300, Seita.8G116200, Seita.9G200100, Seita.9G421900

Tethering (13):
Seita.1G151300, Seita.1G319900, Seita.2G439400, Seita.3G090800, Seita.3G261700, Seita.3G344900, Seita.4G267100, Seita.5G338400, Seita.6G168900, Seita.8G047300, Seita.8G145000, Seita.9G011900, Seita.9G484100

MapMan bin: Vesicle trafficking > Golgi-ER retrograde trafficking
Identifier: 22.2
Parent bin: Vesicle trafficking
Child terms with annotated genes: Vesicle trafficking > Golgi-ER retrograde trafficking > Coat protein I (COPI) coatomer machinery (18); Vesicle trafficking > Golgi-ER retrograde trafficking > protein cargo receptor activities (11); Vesicle trafficking > Golgi-ER retrograde trafficking > vesicle tethering (13)
